# Dusp14
Organism: Mus musculus (translated from human by orthology)
Identifier: Q9JLY7
Protein name: Dual specificity protein phosphatase 14

Regulation collected from pathway and interaction resources:
1. Tank (TRAF family member-associated NF-kappa-B activator) activates Dusp14 [SIGNOR; PMID 26521044]
2. Ar (Androgen receptor) regulates transcription of Dusp14 [HTRIdb; PMID 20610535]
3. Binding partners, no direction known: Cd28 [HPRD, Lit-BM-17; PMID 11123293]